Organism: Canis lupus familiaris

Receptors in cell-cell communication lists:
- CD36: listed by ConnectomeDB2025; inferred from the human pair; PMID 30231922
- CD47: listed by ConnectomeDB2025; inferred from the human pair; PMID 20033473
- ITGA7: listed by ConnectomeDB2025; inferred from the human pair; PMID 20019333
- ITGAV: listed by ConnectomeDB2025; inferred from the human pair; PMID 20033473
- ITGB3: listed by ConnectomeDB2025; inferred from the human pair; PMID 20033473
- NOTCH1: listed by ConnectomeDB2025; inferred from the human pair; PMID 29981303

Ligand: COMP